Glyoxylate and dicarboxylate metabolism - Heyndrickxia oleronia
KEGG pathway bou00630
Organism: Heyndrickxia oleronia (Prokaryotes > Bacteria > Bacilli > Heyndrickxia)
The steps and any description are KEGG's general ones. This genome's genes are matched to them by orthology.
Class: Metabolism > Carbohydrate metabolism

[Glyoxylate cycle (module M00012, complete in this genome)]
(1) Acetyl-CoA + Oxaloacetate <=> Citrate. Citrate + CoA <=> Acetyl-CoA + H2O + Oxaloacetate (R00351, EC 2.3.3.1, 2.3.3.5). Catalysed by citrate synthase: I5818_02145, citZ (I5818_08250).
(2) Citrate <=> cis-Aconitate. Citrate <=> cis-Aconitate + H2O (R01325, EC 4.2.1.3). Catalysed by aconitate hydratase: acnA (I5818_12565).
(3) cis-Aconitate <=> Isocitrate. Isocitrate <=> cis-Aconitate + H2O (R01900, EC 4.2.1.3). Catalysed by aconitate hydratase: acnA.
(4) Isocitrate => Glyoxylate. Isocitrate <=> Succinate + Glyoxylate (R00479, EC 4.1.3.1). Catalysed by isocitrate/methylisocitrate lyase: aceA (I5818_23705).
(5) Acetyl-CoA + Glyoxylate <=> (S)-Malate. (S)-Malate + CoA <=> Acetyl-CoA + H2O + Glyoxylate (R00472, EC 2.3.3.9). Catalysed by malate synthase: I5818_03660.
(6) (S)-Malate <=> Oxaloacetate. (S)-Malate + NAD+ <=> Oxaloacetate + NADH + H+ (R00342, EC 1.1.1.37). Catalysed by malate dehydrogenase: mdh (I5818_08260).

[Propanoyl-CoA metabolism, propanoyl-CoA => succinyl-CoA (module M00741, partly present)]
(1) Propanoyl-CoA => (S)-Methylmalonyl-CoA. ATP + Propanoyl-CoA + HCO3- <=> ADP + Orthophosphate + (S)-Methylmalonyl-CoA (R01859, EC 6.4.1.3). Catalysed by propionyl-CoA carboxylase beta subunit: I5818_09805.
(2) (S)-Methylmalonyl-CoA => (R)-Methylmalonyl-CoA. (R)-Methylmalonyl-CoA <=> (S)-Methylmalonyl-CoA (R02765, EC 5.1.99.1). Catalysed by methylmalonyl-CoA/ethylmalonyl-CoA epimerase: mce (I5818_09800).
(3) (R)-Methylmalonyl-CoA <=> Succinyl-CoA (R00833, EC 5.4.99.2). Catalysed by methylmalonyl-CoA mutase: I5818_09775, scpA (I5818_09780).

[Further reactions]
  Acetyl-CoA => Acetoacetyl-CoA. 2 Acetyl-CoA <=> CoA + Acetoacetyl-CoA (R00238, EC 2.3.1.9). Catalysed by acetyl-CoA C-acetyltransferase: I5818_09965, I5818_14540, I5818_24655.
  (R)-3-Hydroxybutanoyl-CoA => Crotonoyl-CoA. (R)-3-Hydroxybutanoyl-CoA <=> Crotonoyl-CoA + H2O (R03027, EC 4.2.1.55). Catalysed by 3-hydroxybutyryl-CoA dehydratase: I5818_08265, I5818_19470.
  (2S)-Ethylmalonyl-CoA <=> (2R)-Ethylmalonyl-CoA (R09979, EC 5.1.99.1). Catalysed by methylmalonyl-CoA/ethylmalonyl-CoA epimerase: mce.
  2-Phosphoglycolate => Glycolate. 2-Phosphoglycolate + H2O <=> Glycolate + Orthophosphate (R01334, EC 3.1.3.18). Catalysed by phosphoglycolate phosphatase: I5818_14105.
  Glycolate + Oxygen <=> Glyoxylate + Hydrogen peroxide (R00475, EC 1.1.3.15). Catalysed by glycolate dehydrogenase FAD-linked subunit: glcD (I5818_06980); glycolate dehydrogenase iron-sulfur subunit: I5818_06975.
  Hydrogen peroxide => Oxygen. 2 Hydrogen peroxide <=> Oxygen + 2 H2O (R00009, EC 1.11.1.6). Catalysed by catalase: I5818_02555, I5818_05620, I5818_18935.
  Glycine => L-Serine. 5,10-Methylenetetrahydrofolate + Glycine + H2O <=> Tetrahydrofolate + L-Serine (R00945, EC 2.1.2.1). Catalysed by glycine hydroxymethyltransferase: I5818_24500.
  Hydroxypyruvate => D-Glycerate. D-Glycerate + NAD+ <=> Hydroxypyruvate + NADH + H+ (R01388, EC 1.1.1.26). Catalysed by glyoxylate reductase: I5818_02605.
  Glycine => Ammonia. Glycine + Tetrahydrofolate + NAD+ <=> 5,10-Methylenetetrahydrofolate + Ammonia + CO2 + NADH + H+ (R01221, EC 1.4.1.27). Catalysed by glycine cleavage system P protein (glycine dehydrogenase) subunit 1: gcvPA (I5818_05455), gcvPA (I5818_09550); glycine cleavage system P protein (glycine dehydrogenase) subunit 2: gcvPB (I5818_05460), gcvPB (I5818_09555); dihydrolipoyl dehydrogenase: lpdA (I5818_09755), lpdA (I5818_16580), I5818_18745; glycine cleavage system T protein (aminomethyltransferase): gcvT (I5818_09545); glycine cleavage system H protein: gcvH (I5818_07025).
  Glycolate => Glyoxylate. Glycolate + Acceptor <=> Glyoxylate + Reduced acceptor (R00476, EC 1.1.99.14). Catalysed by glycolate dehydrogenase FAD-linked subunit: glcD; glycolate dehydrogenase iron-sulfur subunit: I5818_06975.
  Glycolate <=> Glyoxylate. Glycolate + NAD+ <=> Glyoxylate + NADH + H+ (R00717, EC 1.1.1.26). Catalysed by glyoxylate reductase: I5818_02605.
  L-Glutamate => L-Glutamine. ATP + L-Glutamate + Ammonia <=> ADP + Orthophosphate + L-Glutamine (R00253, EC 6.3.1.2). Catalysed by glutamine synthetase: glnA (I5818_15260).
  D-Glycerate <=> 2-Hydroxy-3-oxopropanoate. D-Glycerate + NAD+ <=> 2-Hydroxy-3-oxopropanoate + NADH + H+ (R01745, EC 1.1.1.60). Catalysed by 2-hydroxy-3-oxopropionate reductase: garR (I5818_04460).
  D-Glycerate <=> 2-Hydroxy-3-oxopropanoate. D-Glycerate + NADP+ <=> 2-Hydroxy-3-oxopropanoate + NADPH + H+ (R01747, EC 1.1.1.60). Catalysed by 2-hydroxy-3-oxopropionate reductase: garR.
  D-Glycerate => 2-Phospho-D-glycerate. D-Glycerate + ATP <=> 2-Phospho-D-glycerate + ADP (R08572, EC 2.7.1.165). Catalysed by glycerate 2-kinase: I5818_02810.
  Acetate => Acetyl-CoA. ATP + Acetate + CoA <=> AMP + Diphosphate + Acetyl-CoA (R00235, EC 6.2.1.1). Catalysed by acetyl-CoA synthetase: acsA (I5818_07960), I5818_08110.
  4-Hydroxy-2-oxoglutarate <=> Pyruvate + Glyoxylate (R00470, EC 4.1.3.42). Catalysed by 2-dehydro-3-deoxyphosphogluconate aldolase / (4S)-4-hydroxy-2-oxoglutarate aldolase: I5818_03845.
  N-Formylderivatives => Formate. Formamide + H2O <=> Formate + Ammonia (R00524, EC 3.5.1.49). Catalysed by formamidase: I5818_13265.
  N-Formylderivatives => Formate. L-Formylkynurenine + H2O <=> Formate + L-Kynurenine (R01959, EC 3.5.1.9). Catalysed by arylformamidase: kynB (I5818_15015).

[Other genes on the map]
  aceB (I5818_23710): malate synthase

[Modules complete in this genome]
  Glyoxylate cycle (M00012)
  Glycine cleavage system (M00621)
